Organism: Hanamia caeni. Proteins placed by automatic annotation (unreviewed entries).

Other members. Genes: EFY79_12280 (A0A3M9ND41)

Pathway: dimethylallyl diphosphate biosynthesis (isoprenoid biosynthesis) in Hanamia caeni.
